# Other glycan degradation - Haliscomenobacter hydrossis
KEGG pathway hhy00511
Organism: Haliscomenobacter hydrossis (Prokaryotes > Bacteria > Bacteroidota > Haliscomenobacter)
The steps and any description are KEGG's general ones. This genome's genes are matched to them by orthology.
Class: Metabolism > Glycan biosynthesis and metabolism

[Genes]
Halhy_3291: glycosyl hydrolase BNR repeat-containing protein [K01186; EC 3.2.1.18]
Halhy_6270: glycosyl hydrolase BNR repeat-containing protein [K01186; EC 3.2.1.18]
Halhy_5404: glycoside hydrolase family 2 TIM barrel [K01190; EC 3.2.1.23]
Halhy_4898: Beta-galactosidase., Arabinogalactan endo-1,4-beta-galactosidase [K01190; EC 3.2.1.23]
Halhy_5983: Beta-N-acetylhexosaminidase [K12373; EC 3.2.1.52]
Halhy_6546: Glycoside hydrolase, family 20, catalytic core [K12373; EC 3.2.1.52]
Halhy_6809: glycosyl hydrolase 38 domain protein [K01191; EC 3.2.1.24]
Halhy_1706: Beta-mannosidase [K01192; EC 3.2.1.25]
Halhy_6002: glycoside hydrolase family 29 (alpha-L-fucosidase) [K01206; EC 3.2.1.51]
Halhy_2141: Alpha-L-fucosidase [K01206; EC 3.2.1.51]
Halhy_6275: Alpha-L-fucosidase [K15923; EC 3.2.1.51]
Halhy_0490: Alpha-L-fucosidase [K15923; EC 3.2.1.51]
Halhy_0394: Alpha-L-fucosidase [K15923; EC 3.2.1.51]
Halhy_1363: Alpha-L-fucosidase [K15923; EC 3.2.1.51]
Halhy_6264: hypothetical protein [K15923; EC 3.2.1.51]
Halhy_6001: N(4)-(beta-N-acetylglucosaminyl)-L-asparaginase [K01444; EC 3.5.1.26]
Halhy_1362: Glucan endo-1,6-beta-glucosidase [K01201; EC 3.2.1.45]
Halhy_1114: Glucosylceramidase [K01201; EC 3.2.1.45]
